Pathway: Homologous recombination - Fictibacillus arsenicus
KEGG pathway far03440
Organism: Fictibacillus arsenicus (Prokaryotes > Bacteria > Bacilli > Fictibacillus)
The steps and any description are KEGG's general ones. This genome's genes are matched to them by orthology.
Class: Genetic Information Processing > Replication and repair

Homologous recombination (HR) is essential for the accurate repair of DNA double-strand breaks (DSBs), potentially lethal lesions. HR takes place in the late S-G2 phase of the cell cycle and involves the generation of a single-stranded region of DNA, followed by strand invasion, formation of a Holliday junction, DNA synthesis using the intact strand as a template, branch migration and resolution. It is investigated that RecA/Rad51 family proteins play a central role. The breast cancer susceptibility protein Brca2 and the RecQ helicase BLM (Bloom syndrome mutated) are tumor suppressors that maintain genome integrity, at least in part, through HR.

Genes
- ABE41_013630: single-stranded-DNA-specific exonuclease RecJ [K07462; EC 3.1.-.-]
- ABE41_020290: single-stranded DNA-binding protein [K03111]
- ABE41_020395: DNA replication/repair protein RecF [K03629]
- ABE41_013120: DNA repair protein RecO [K03584]
- ABE41_000105: recombination protein RecR [K06187]
- ABE41_010080: recombinase RecA [K03553]
- ABE41_014275: DNA polymerase I [K02335; EC 2.7.7.7]
- ABE41_013685: Holliday junction DNA helicase RuvA [K03550]
- ABE41_013680: Holliday junction DNA helicase RuvB [K03551; EC 5.6.2.4]
- ABE41_009520: ATP-dependent DNA helicase RecG [K03655; EC 5.6.2.4]
- ABE41_013550: hypothetical protein [K03581; EC 3.1.11.5]
- ABE41_014355: DNA polymerase III subunit alpha [K02337; EC 2.7.7.7]
- polC (ABE41_009895): PolC-type DNA polymerase III [K03763; EC 2.7.7.7]
- ABE41_005545: DNA polymerase III subunit beta [K02338; EC 2.7.7.7]
- ABE41_020385: DNA polymerase III subunit beta [K02338; EC 2.7.7.7]
- ABE41_000095: DNA polymerase III subunit gamma/tau [K02343; EC 2.7.7.7]
- ABE41_013255: DNA polymerase III subunit delta [K02340; EC 2.7.7.7]
- ABE41_000160: DNA polymerase III subunit delta' [K02341; EC 2.7.7.7]
- ABE41_005635: DNA polymerase III subunit epsilon [K02342; EC 2.7.7.7]
- ABE41_009435: primosomal protein N' [K04066; EC 5.6.2.4]
